Pathway: Riboflavin metabolism - Mesomycoplasma lagogenitalium
KEGG pathway mlag00740
Organism: Mesomycoplasma lagogenitalium (Prokaryotes > Bacteria > Mycoplasmatota > Mesomycoplasma)
The steps and any description are KEGG's general ones. This genome's genes are matched to them by orthology.
Only part of this genome's gene assignments is listed here.
Class: Metabolism > Metabolism of cofactors and vitamins

Reactions:
  Riboflavin => FMN. ATP + Riboflavin <=> ADP + FMN (R00549, EC 2.7.1.26). Catalysed by riboflavin kinase / FMN adenylyltransferase: QEG99_02715.
  FMN => FAD. ATP + FMN <=> Diphosphate + FAD (R00161, EC 2.7.7.2). Catalysed by riboflavin kinase / FMN adenylyltransferase: QEG99_02715.
